RNA biosynthesis > RNA polymerase II-dependent transcription > transcription co-activation > SAGA complex > SPT recruitment module > component HAF/TAF1
Vanilla planifolia, MapMan bin assignment (PLAZA 5.0)

Identifier: 15.3.4.3.3.4
Parent bin: RNA biosynthesis > RNA polymerase II-dependent transcription > transcription co-activation > SAGA complex > SPT recruitment module

Genes assigned to this bin (2):
- HPP92_017203
- HPP92_017202
